Organism: Oleispira antarctica RB-8. Proteins placed by automatic annotation (unreviewed entries).

Sub-pathway: UDP-alpha-D-glucuronate from UDP-alpha-D-glucose
Step 1 of 1: UDP-glucose 6-dehydrogenase (EC 1.1.1.22). Genes: OLEAN_C14000 (R4YLF5), ugd (OLEAN_C18990, R4YMU5)
  UDP-alpha-D-glucose + 2 NAD(+) + H2O = UDP-alpha-D-glucuronate + 2 NADH + 3 H(+) [RHEA:23596]

Pathway: UDP-alpha-D-glucuronate biosynthesis (nucleotide-sugar biosynthesis) in Oleispira antarctica RB-8.
